IMP biosynthesis via de novo pathway in Virgibacillus chiguensis

Class: Purine metabolism. Proteins placed by automatic annotation (unreviewed entries).

Sub-pathway: IMP from 5-formamido-1-(5-phospho-D-ribosyl)imidazole-4-carboxamide
Step 1 of 1: IMP cyclohydrolase (EC 3.5.4.10); phosphoribosylaminoimidazolecarboxamide formyltransferase (EC 2.1.2.3). Genes: purH (SAMN05421807_11657, A0A1M5WH02)
  IMP + H2O = 5-formamido-1-(5-phospho-D-ribosyl)imidazole-4-carboxamide [RHEA:18445]
  (6R)-10-formyltetrahydrofolate + 5-amino-1-(5-phospho-beta-D-ribosyl)imidazole-4-carboxamide = 5-formamido-1-(5-phospho-D-ribosyl)imidazole-4-carboxamide + (6S)-5,6,7,8-tetrahydrofolate [RHEA:22192]

Sub-pathway: N(1)-(5-phospho-D-ribosyl)glycinamide from 5-phospho-alpha-D-ribose 1-diphosphate
Step 1 of 2: amidophosphoribosyltransferase (EC 2.4.2.14). Genes: purF (SAMN05421807_11654, A0A1M5WGW0)
  5-phospho-beta-D-ribosylamine + L-glutamate + diphosphate = 5-phospho-alpha-D-ribose 1-diphosphate + L-glutamine + H2O [RHEA:14905]
Step 2 of 2: phosphoribosylamine--glycine ligase (EC 6.3.4.13). Genes: purD (SAMN05421807_11658, A0A1M5WH38)
  5-phospho-beta-D-ribosylamine + glycine + ATP = N(1)-(5-phospho-beta-D-ribosyl)glycinamide + ADP + phosphate + H(+) [RHEA:17453]

Sub-pathway: N(2)-formyl-N(1)-(5-phospho-D-ribosyl)glycinamide from N(1)-(5-phospho-D-ribosyl)glycinamide (10-formyl THF route)
Step 1 of 1: phosphoribosylglycinamide formyltransferase 1 (EC 2.1.2.2). Genes: purN (SAMN05421807_11656, A0A1M5WHN3)
  N(1)-(5-phospho-beta-D-ribosyl)glycinamide + (6R)-10-formyltetrahydrofolate = N(2)-formyl-N(1)-(5-phospho-beta-D-ribosyl)glycinamide + (6S)-5,6,7,8-tetrahydrofolate + H(+) [RHEA:15053]

Sub-pathway: 5-amino-1-(5-phospho-D-ribosyl)imidazole from N(2)-formyl-N(1)-(5-phospho-D-ribosyl)glycinamide
Step 1 of 2: phosphoribosylformylglycinamidine synthase (EC 6.3.5.3). Genes: purS (SAMN05421807_11651, A0A1M5WGM6), purL (SAMN05421807_11653, A0A1M5WHH8)
  N(2)-formyl-N(1)-(5-phospho-beta-D-ribosyl)glycinamide + L-glutamine + ATP + H2O = 2-formamido-N(1)-(5-O-phospho-beta-D-ribosyl)acetamidine + L-glutamate + ADP + phosphate + H(+) [RHEA:17129]
Step 1 of 2: phosphoribosylformylglycinamidine synthase (EC 6.3.5.3); glutaminase (EC 3.5.1.2). Genes: purQ (SAMN05421807_11652, A0A1M5WHF8)
  N(2)-formyl-N(1)-(5-phospho-beta-D-ribosyl)glycinamide + L-glutamine + ATP + H2O = 2-formamido-N(1)-(5-O-phospho-beta-D-ribosyl)acetamidine + L-glutamate + ADP + phosphate + H(+) [RHEA:17129]
  L-glutamine + H2O = L-glutamate + NH4(+) [RHEA:15889]
Step 2 of 2: phosphoribosylformylglycinamidine cyclo-ligase (EC 6.3.3.1). Genes: purM (SAMN05421807_11655, A0A1M5WHR8)
  2-formamido-N(1)-(5-O-phospho-beta-D-ribosyl)acetamidine + ATP = 5-amino-1-(5-phospho-beta-D-ribosyl)imidazole + ADP + phosphate + H(+) [RHEA:23032]

Sub-pathway: 5-amino-1-(5-phospho-D-ribosyl)imidazole-4-carboxylate from 5-amino-1-(5-phospho-D-ribosyl)imidazole (N5-CAIR route)
Step 1 of 2: 5-(carboxyamino)imidazole ribonucleotide synthase (EC 6.3.4.18). Genes: purK (SAMN05421807_11648, A0A1M5WGH7)
  5-amino-1-(5-phospho-beta-D-ribosyl)imidazole + hydrogencarbonate + ATP = 5-carboxyamino-1-(5-phospho-D-ribosyl)imidazole + ADP + phosphate + 2 H(+) [RHEA:19317]
Step 2 of 2: 5-(carboxyamino)imidazole ribonucleotide mutase (EC 5.4.99.18). Genes: purE (SAMN05421807_11647, A0A1M5WGM9)
  5-carboxyamino-1-(5-phospho-D-ribosyl)imidazole + H(+) = 5-amino-1-(5-phospho-D-ribosyl)imidazole-4-carboxylate [RHEA:13193]

Sub-pathway: 5-amino-1-(5-phospho-D-ribosyl)imidazole-4-carboxamide from 5-amino-1-(5-phospho-D-ribosyl)imidazole-4-carboxylate
Step 1 of 2: phosphoribosylaminoimidazolesuccinocarboxamide synthase (EC 6.3.2.6). Genes: purC (SAMN05421807_11650, A0A1M5WGR4)
  5-amino-1-(5-phospho-D-ribosyl)imidazole-4-carboxylate + L-aspartate + ATP = (2S)-2-[5-amino-1-(5-phospho-beta-D-ribosyl)imidazole-4-carboxamido]succinate + ADP + phosphate + 2 H(+) [RHEA:22628]
Step 2 of 2: adenylosuccinate lyase (EC 4.3.2.2). Genes: SAMN05421807_11649 (A0A1M5WGJ3)
  N(6)-(1,2-dicarboxyethyl)-AMP = fumarate + AMP [RHEA:16853]
  (2S)-2-[5-amino-1-(5-phospho-beta-D-ribosyl)imidazole-4-carboxamido]succinate = 5-amino-1-(5-phospho-beta-D-ribosyl)imidazole-4-carboxamide + fumarate [RHEA:23920]

Sub-pathway: formate from 10-formyl-5,6,7,8-tetrahydrofolate
Step 1 of 1: formyltetrahydrofolate deformylase (EC 3.5.1.10). Genes: purU (SAMN05421807_106224, A0A1M5SL62)
  (6R)-10-formyltetrahydrofolate + H2O = (6S)-5,6,7,8-tetrahydrofolate + formate + H(+) [RHEA:19833]
